A KEGG organism pathway
Organism: Ignisphaera aggregans (Prokaryotes > Archaea > Thermoproteota > Ignisphaera)
Genes are placed on KEGG's reference pathway by orthology. The organism may not use every step.

Genes:
Igag_1007: DEAD_2 domain protein [K10844; EC 5.6.2.3]
Igag_1512: ERCC4 domain protein [K10848; EC 3.1.-.-]
Igag_0031: Proliferating cell nuclear antigen, PCNA [K04802]
Igag_0145: proliferating cell nuclear antigen PcnA [K04802]
Igag_0150: proliferating cell nuclear antigen PcnA [K04802]
Igag_0246: DNA ligase I, ATP-dependent Dnl1 [K10747; EC 6.5.1.1, 6.5.1.6, 6.5.1.7]

Name of this pathway: Nucleotide excision repair - Ignisphaera aggregans
KEGG pathway iag03420
Class: Genetic Information Processing > Replication and repair
